Siroheme biosynthesis in Vibrio astriarenae

Class: Porphyrin-containing compound metabolism. Proteins placed by automatic annotation (unreviewed entries).

Sub-pathway: sirohydrochlorin from precorrin-2
Step 1 of 1: precorrin-2 dehydrogenase (EC 1.3.1.76). Genes: GT360_07020 (A0A7Z2T2V9)
  precorrin-2 + NAD(+) = sirohydrochlorin + NADH + 2 H(+) [RHEA:15613]

Not placed at a step:
Other members. Genes: cobA (GT360_09550, A0A7Z2T3L2), cobA (GT360_01795, A0A7Z2YCJ2), cobA (GT360_21245, A0A7Z2YGC7)
